Organism: Gilliamella bombicola. Proteins placed by automatic annotation (unreviewed entries).

Sub-pathway: UDP-N-acetyl-alpha-D-glucosamine from N-acetyl-alpha-D-glucosamine 1-phosphate
Step 1 of 1: UDP-N-acetylglucosamine diphosphorylase (EC 2.7.7.23); glucosamine-1-phosphate N-acetyltransferase (EC 2.3.1.157). Genes: glmU (GA0061081_101166, A0A1C3YXW8)
  N-acetyl-alpha-D-glucosamine 1-phosphate + UTP + H(+) = UDP-N-acetyl-alpha-D-glucosamine + diphosphate [RHEA:13509]
  alpha-D-glucosamine 1-phosphate + acetyl-CoA = N-acetyl-alpha-D-glucosamine 1-phosphate + CoA + H(+) [RHEA:13725]

Pathway: UDP-N-acetyl-alpha-D-glucosamine biosynthesis (nucleotide-sugar biosynthesis) in Gilliamella bombicola.
